EMBL GEMs Bacillus korlensis NBRC 107688: Inorganic Ion Transport and Metabolism
Organism: Bacillus korlensis NBRC 107688
21 reactions and 9 genes.
The model file names no subsystems; reactions are grouped by the subsystem or pathway that their identifiers have in BiGG, VMH, KEGG or MetaCyc, so a group may be only a fragment of its pathway.

- Calcium [cytosol] + Sodium [periplasm] <=> Sodium [cytosol] + Calcium [periplasm]. Calcium / sodium antiporter (1:1), encoded by WP_066059744.1.
- Cadmium [periplasm] => Cadmium [cytosol]. Cadmium (+2) transport in via permease (no H+), encoded by WP_066054245.1.
- H+ [cytosol] + 2 Chloride [periplasm] => 2 Chloride [cytosol] + H+ [periplasm]. Chloride transport out via proton antiport (2:1) (periplasm), encoded by WP_066059550.1.
- Co2+ [periplasm] => Co2+ [cytosol]. Cobalt transport in via permease (no H+), encoded by WP_066054245.1.
- Cu2+ [periplasm] => Cu2+ [cytosol]. Copper transport in via permease (no H+), encoded by WP_066054245.1.
- Reduced FMN + Isethionic acid + O2 => FMN + Glycolaldehyde + H+ + H2O + Sulfite in the cytosol. FMNH2-dependent monooxygenase (EC 1.14.14.5), encoded by WP_066052142.1.
- Reduced FMN + Methanesulfonate + O2 => Formaldehyde + FMN + H+ + H2O + Sulfite in the cytosol. FMNH2-dependent monooxygenase (methanesulfonate) (EC 1.14.14.5), encoded by WP_066052142.1.
- Ethanesulfonate + Reduced FMN + O2 => Acetaldehyde + FMN + H+ + H2O + Sulfite in the cytosol. FMNH2-dependent monooxygenase (ethanesulfonate), encoded by WP_066052142.1.
- Butanesulfonate + Reduced FMN + O2 => Butanal + FMN + H+ + H2O + Sulfite in the cytosol. FMNH2-dependent monooxygenase (butanesulfonate) (EC 1.14.14.5), encoded by WP_066052142.1.
- Reduced FMN + O2 + Sulfoacetate => FMN + Glyoxylate + H+ + H2O + Sulfite in the cytosol. FMNH2-dependent monooxygenase (sulfoacetate), encoded by WP_066052142.1.
- ATP [cytosol] + H2O [cytosol] + Fe2+ [periplasm] => ADP [cytosol] + Fe2+ [cytosol] + H+ [cytosol] + Phosphate [cytosol]. Iron (II) transport via ABC system (periplasm), encoded by WP_066050088.1 or WP_066052594.1.
- Fe2+ [periplasm] => Fe2+ [cytosol]. Iron (+2) transport in via permease (no H+), encoded by WP_066054245.1.
- Potassium [cytosol] + H+ [periplasm] => H+ [cytosol] + Potassium [periplasm]. Potassium transport out via proton antiport (periplasm), encoded by WP_066048931.1.
- ATP [cytosol] + H2O [cytosol] + Magnesium [periplasm] => ADP [cytosol] + H+ [cytosol] + Magnesium [cytosol] + Phosphate [cytosol]. Magnesium (Mg+2) ABC transporter (ubtake, periplasm) (EC 3.6.3.2), encoded by WP_066059928.1.
- Mn2+ [periplasm] => Mn2+ [cytosol]. Manganese transport in via permease (no H+), encoded by WP_066054245.1.
- Nitrous oxide [periplasm] <=> Nitrous oxide [cytosol]. Nitrious oxide transport (diffusion), spontaneous (no gene).
- Sodium [cytosol] + H+ [periplasm] => H+ [cytosol] + Sodium [periplasm]. Sodium transport out via proton antiport (cytoplasm to periplasm), encoded by WP_066048931.1.
- Ammonium [periplasm] <=> Ammonium [cytosol]. Ammonia reversible transport (periplasm), spontaneous (no gene).
- Nitrite [cytosol] + Nitrate [periplasm] => Nitrate [cytosol] + Nitrite [periplasm]. Nitrate transport in via nitrite antiport (periplasm), encoded by WP_066048135.1.
- H+ [periplasm] + Sulfate [periplasm] => H+ [cytosol] + Sulfate [cytosol]. Sulfate transport in via proton symport (periplasm to cytoplasm), no gene assigned.
- Zinc [periplasm] => Zinc [cytosol]. Zinc transport in via permease (no H+), encoded by WP_066054245.1.